# Propanoate Metabolism (SMP0645135)

Organism: Porphyromonas uenonis 60-3
Category: Metabolite Pathway / Metabolic
Propagated by homology from SMP0000957

## Summary
Starting from L-threonine, this compound is deaminated through a threonine deaminase resulting in a hydrogen ion, a water molecule and a (2z)-2-aminobut-2-enoate. The latter compound then isomerizes to a 2-iminobutanoate, This compound then reacts spontaneously with hydrogen ion and a water molecule resulting in a ammonium and a 2-Ketobutyric acid. The latter compound interacts with CoA through a pyruvate formate-lyase / 2-ketobutyrate formate-lyase resulting in a formic acid and a propionyl-CoA. Propionyl-CoA can then be processed either into a 2-methylcitric acid or into a propanoyl phosphate. Propionyl-CoA interacts with oxalacetic acid and a water molecule through a 2-methylcitrate synthase resulting in a hydrogen ion, a CoA and a 2-Methylcitric acid.The latter compound is dehydrated through a 2-methylcitrate dehydratase resulting in a water molecule and cis-2-methylaconitate. The latter compound is then dehydrated by a bifunctional aconitate hydratase 2 and 2-methylisocitrate dehydratase resulting in a water molecule and methylisocitric acid. The latter compound is then processed by 2-methylisocitrate lyase resulting in a release of succinic acid and pyruvic acid. Succinic acid can then interact with a propionyl-CoA through a propionyl-CoA:succinate CoA transferase resulting in a propionic acid and a succinyl CoA. Succinyl-CoA is then isomerized through a methylmalonyl-CoA mutase resulting in a methylmalonyl-CoA. This compound is then decarboxylated through a methylmalonyl-CoA decarboxylase resulting in a release of Carbon dioxide and Propionyl-CoA. Propionyl-CoA interacts with a phosphate through a phosphate acetyltransferase / phosphate propionyltransferase resulting in a CoA and a propanoyl phosphate. Propionyl-CoA can react with a phosphate through a phosphate acetyltransferase / phosphate propionyltransferase resulting in a CoA and a propanoyl phosphate. The latter compound is then dephosphorylated through a ADP driven acetate kinase/propionate kinase protein complex resulting in an ATP and Propionic acid. Propionic acid can be processed by a reaction with CoA through a ATP-driven propionyl-CoA synthetase resulting in a pyrophosphate, an AMP and a propionyl-CoA.

## Proteins
Probable peptidoglycan glycosyltransferase FtsW; Transporter; Dihydrofolate reductase; Methylmalonyl-CoA mutase; Acetate kinase; Phosphate acetyltransferase; Uncharacterized protein; Pyruvate dehydrogenase

## Genes in the diagram
ackA

## Compounds and other labels in the diagram
 (2Z)-2-aminobut-2-enoate; 2-iminobutanoate; 2-Ketobutyric acid; 2-Methylcitric acid; 4Fe-4S; Adenosine diphosphate; Adenosine monophosphate; Adenosine triphosphate; Adenosylcobalamin; Ammonium; Carbon dioxide; cis-2-Methylaconitate; Coenzyme A; Formic acid; Glycine; Hydrogen Ion; L-Threonine; Magnesium; Methylisocitric acid; Methylmalonyl-CoA; Oxalacetic acid; Phosphate; Probable peptidoglycan glycosyltransferase FtsW; propanoyl phosphate; Propionic acid; Propionyl-CoA; Protein; Pyrophosphate; Pyruvic acid; Succinate; Succinic acid; Succinyl-CoA; Water

## Reactions among these elements
1.  (2Z)-2-aminobut-2-enoate => 2-iminobutanoate
2. 2-iminobutanoate + Water + Hydrogen Ion => Ammonium + 2-Ketobutyric acid
3. Adenosine diphosphate + propanoyl phosphate => Adenosine triphosphate + Propionic acid; enzyme: acetate kinase
4. Succinyl-CoA => Methylmalonyl-CoA; enzyme: methylmalonyl-CoA mutase